nitrate reduction II (assimilatory)

Organism: Rosa chinensis
Source: RchinensisCyc enzyme list, placed on PMN pathways by enzyme name (computationally predicted pathway/genome database)

Identifier: PWY-381
Synonyms: nitrate assimilation
Pathway class: Nitrate Reduction
Evidence in the reference record: computational

Summary (from the reference record of this pathway):
In plants, nitrate is an important source of nitrogen. Nitrate assimilation begins with the uptake of nitrate from the soil by the root. Root epidermal and cortical cells are the first to actively transport nitrate into their cytosols. Nitrate then crosses the endodermis of the root and is released into the xylem. After long distance transport up the xylem, nitrate is again actively transported into the cells of the leaf. Once in the cell, nitrate can be stored in the vacuole (due to toxicity) or reduced to nitrite by the enzyme nitrate reductase (NR). Nitrite is transported into the chloroplast, where it is reduced to ammonia by nitrite reductase (NiR). The final step of the pathway is the incorporation of ammonia into glutamine by glutamine synthetase.

Reactions in order:
1. H+ + nitrate + NADH => nitrite + H2O + NAD+ (EC 1.7.1.1; NITRATE-REDUCTASE-NADH-RXN)
   enzyme: nitrate reductase, encoded by RcHm_v2.0_Chr7g0240971
2. nitrite + 6 reduced ferredoxin [iron-sulfur] cluster + 8 H+ => ammonium + 2 H2O + 6 oxidized ferredoxin [iron-sulfur] cluster (EC 1.7.7.1; FERREDOXIN--NITRITE-REDUCTASE-RXN)
   enzyme: ferredoxin--nitrite reductase, encoded by RcHm_v2.0_Chr6g0257431
3. ammonium + L-glutamate + ATP => H+ + L-glutamine + ADP + phosphate (EC 6.3.1.2; GLUTAMINESYN-RXN)
   enzyme: glutamine synthetase, encoded by RcHm_v2.0_Chr4g0446601, RcHm_v2.0_Chr5g0053611, RcHm_v2.0_Chr5g0018301, RcHm_v2.0_Chr3g0470971, RcHm_v2.0_Chr3g0491191, RcHm_v2.0_Chr7g0178021, RcHm_v2.0_Chr4g0419011

Genes (9): RcHm_v2.0_Chr7g0240971, RcHm_v2.0_Chr6g0257431, RcHm_v2.0_Chr4g0446601, RcHm_v2.0_Chr5g0053611, RcHm_v2.0_Chr5g0018301, RcHm_v2.0_Chr3g0470971, RcHm_v2.0_Chr3g0491191, RcHm_v2.0_Chr7g0178021, RcHm_v2.0_Chr4g0419011
